L-phenylalanine degradation V

Organism: Manihot esculenta
Source: CassavaCyc table of unknown date (computationally predicted pathway/genome database)

Reaction steps:
1. 4a-hydroxy-N10-formyltetrahydrofolate => an N10-formyl-7,8-dihydrofolate + H2O (EC 4.2.1.96; RXN-13908)
   enzyme: pterin-4alpha-carbinolamine dehydratase, encoded by Manes.14G042100, Manes.15G117900
   follows step 3
2. an N10-formyl-7,8-dihydrofolate + NADH + H+ => an N10-formyltetrahydrofolate + NAD+ (EC 1.5.1.34; RXN-13909)
   no enzyme is linked to this step in the database
3. L-phenylalanine + an N10-formyltetrahydrofolate + dioxygen => 4a-hydroxy-N10-formyltetrahydrofolate + L-tyrosine (EC 1.14.16.1; RXN-13907)
   no enzyme is linked to this step in the database

Genes (2): Manes.14G042100, Manes.15G117900

Identifier: PWY-7158
Pathway class: L-phenylalanine Degradation
Evidence in the reference record: computational, experimental
References: PMID 20959559

Summary (from the reference record of this pathway):
Phenylalanine hydroxylase (PAH) catalyzes the degradation of phenylalanine to tyrosine. The enzyme was reported in human, animal and some microbes. Deficiency of PAH in human is related to the metabolic disorder phenylketonuria. It is only very recent, through a phylogenetic and biochemical study, PAH was shown to present in nonflowering plants [PMID 20959559]. Still, there is no evidence for its presence in flowering plants [PMID 20959559, 18245455]. The cofactor for human PAH is tetrahydrobiopterin [PMID 10727395] which however does not exist in plants. In vitro assay of recombinant PAH from chlamydomonas or moss showed highest enzyme activity with 10-formyltetrahydrofolate. Thus 10-formyltetrahydrofolate is very likely to be the in vivo cofactor in plants [PMID 20959559]. PAH reaction converts the cofactor 10-formyltetrahydrofolate to 10-formyltetrahydrofolate-4a-carbinolamine which needs to be recycled back to 10-formyltetrahydrofolate. Similar to the human pathway (see L-phenylalanine degradation I (aerobic)), the cofactor regeneration in plants needs pterin-4a-carbinolamine dehydratase (PCD) and q-dihydropterin reductase (qDHPR). Plant PCD has been identified [18245455], but qDHPR remains to be unknown in plants. The qDHPR reaction seems unlikely to be mediated by dihydrofolate reductase (DHFR, EC 1.5.1.3) because PAH and PCD are both plastidial yet DHFR is in mitochondria [PMID 21275646].
